# Chromatin organisation > nucleosome remodeling > INO80 chromatin remodeling complex > component ARP8

Organism: Aegilops tauschii
Source: MapMan bin assignment (PLAZA 5.0)

Genes assigned to this bin (1):
- AET2Gv21182800

Identifier: 12.4.3.3
Parent bin: Chromatin organisation > nucleosome remodeling > INO80 chromatin remodeling complex
